Methylglyoxal degradation in Bradyrhizobium pachyrhizi

Class: Secondary metabolite metabolism. Proteins placed by automatic annotation (unreviewed entries).

Sub-pathway: (R)-lactate from methylglyoxal
Step 2 of 2: hydroxyacylglutathione hydrolase (EC 3.1.2.6). Genes: gloB (GPL21_26665, A0A844STD4)
  an S-(2-hydroxyacyl)glutathione + H2O = a 2-hydroxy carboxylate + glutathione + H(+) [RHEA:21864]
